D-alanine biosynthesis in Rubellimicrobium thermophilum DSM 16684

Class: Amino-acid biosynthesis. Proteins placed by automatic annotation (unreviewed entries).

Sub-pathway: D-alanine from L-alanine
Step 1 of 1: alanine racemase (EC 5.1.1.1). Genes: ruthe_00076 (S9R2F3)
  L-alanine = D-alanine [RHEA:20249]
